Organism: Mus musculus (translated from human by orthology)
Evidence: text mining, prediction, high-throughput screens or automatic expansion of pathway diagrams; not curated as such by hand

Text-mined or predicted regulation:
1. Transcription factors without a cited paper, each regulates transcription of [this gene product]: Ctcf, Egr1, Fos, Gata2, Tfap2c [PAZAR, DoRothEA confidence D]; E2f1 [RegNetwork, TRED, DoRothEA confidence D]

Target: Tbc1d21
Identifier: Q9D9D3
Protein name: TBC1 domain family member 21